Organism: Marchantia polymorpha
Source: MapMan bin assignment (PLAZA 5.0)

Genes assigned to this bin (1):
- Mapoly0063s0059

MapMan bin: Chromatin organisation > nucleosome remodeling > SWR1 chromatin remodeling complex > SWR1/NuA4-complexes shared module > component ARP4
Identifier: 12.4.4.7.1
Parent bin: Chromatin organisation > nucleosome remodeling > SWR1 chromatin remodeling complex > SWR1/NuA4-complexes shared module
